L-proline degradation into L-glutamate in Natrialba asiatica DSM 12278

Class: Amino-acid degradation. Proteins placed by automatic annotation (unreviewed entries).

Sub-pathway: L-glutamate from L-proline
Step 1 of 2: proline dehydrogenase (EC 1.5.5.2). Genes: C481_06202 (M0B048)
  L-proline + a quinone = (S)-1-pyrroline-5-carboxylate + a quinol + H(+) [RHEA:23784]
